Organism: Mus musculus (translated from human by orthology)
Evidence: text mining, prediction, high-throughput screens or automatic expansion of pathway diagrams; not curated as such by hand

Text-mined or predicted regulation:
Transcription factors without a cited paper, each regulates transcription of [this gene product]: Arid2 [ReMap, DoRothEA confidence D]; Ctcf, Ets1, Gata3, Stat1 [PAZAR, DoRothEA confidence D]

Target: Exosc8
Identifier: Q9D753
Protein name: Exosome complex component RRP43